Organism: Vitrella brassicaformis. Proteins placed by automatic annotation (unreviewed entries).

Member: tRNA 4-demethylwyosine synthase (AdoMet-dependent) (EC 4.1.3.44). Genes: Vbra_9298 (A0A0G4FMM3)
  N(1)-methylguanosine(37) in tRNA(Phe) + pyruvate + S-adenosyl-L-methionine = 4-demethylwyosine(37) in tRNA(Phe) + 5'-deoxyadenosine + L-methionine + CO2 + H2O [RHEA:36347]

Pathway: wybutosine-tRNA(Phe) biosynthesis (trna modification) in Vitrella brassicaformis.
